A KEGG organism pathway
Organism: Candidatus Wolbachia massiliensis (Prokaryotes > Bacteria > Alphaproteobacteria > Wolbachia)
Genes are placed on KEGG's reference pathway by orthology. The organism may not use every step.
Only part of this genome's gene assignments is listed here.

Reactions
  3-Phospho-D-glyceroyl phosphate => D-Glyceraldehyde 3-phosphate. D-Glyceraldehyde 3-phosphate + Orthophosphate + NAD+ <=> 3-Phospho-D-glyceroyl phosphate + NADH + H+ (R01061, EC 1.2.1.12). Catalysed by glyceraldehyde 3-phosphate dehydrogenase (phosphorylating): gap (ID128_05470).
  D-Fructose 1,6-bisphosphate => D-Fructose 6-phosphate. D-Fructose 1,6-bisphosphate + H2O <=> D-Fructose 6-phosphate + Orthophosphate (R00762, EC 3.1.3.11). Catalysed by fructose-1,6-bisphosphatase II: glpX (ID128_04735).
  D-Fructose 6-phosphate + D-Glyceraldehyde 3-phosphate <=> D-Erythrose 4-phosphate + D-Xylulose 5-phosphate (R01067, EC 2.2.1.1). Catalysed by transketolase: tkt (ID128_06000).
  D-Erythrose 4-phosphate + D-Fructose 6-phosphate => Sedoheptulose 7-phosphate + D-Glyceraldehyde 3-phosphate. Sedoheptulose 7-phosphate + D-Glyceraldehyde 3-phosphate <=> D-Erythrose 4-phosphate + D-Fructose 6-phosphate (R08575, EC 2.2.1.2). Catalysed by transaldolase: fsa (ID128_02510).
  Sedoheptulose 7-phosphate + D-Glyceraldehyde 3-phosphate <=> D-Ribose 5-phosphate + D-Xylulose 5-phosphate (R01641, EC 2.2.1.1). Catalysed by transketolase: tkt.
  Oxaloacetate => (S)-Malate. (S)-Malate + NAD+ <=> Oxaloacetate + NADH + H+ (R00342, EC 1.1.1.37). Catalysed by malate dehydrogenase: mdh (ID128_00730).

Name of this pathway: Carbon fixation in photosynthetic organisms - Candidatus Wolbachia massiliensis
KEGG pathway wms00710
Class: Metabolism > Energy metabolism
